Fusarium proliferatum ET1 (Fuspro1)
===================================

Carbohydrate-active enzymes of this genome, by CAZy family (JGI protein ids).
Taxonomy ID: 1227346
Lineage: cellular organisms; Eukaryota; Opisthokonta; Fungi; Dikarya; Ascomycota; saccharomyceta; Pezizomycotina; leotiomyceta; sordariomyceta; Sordariomycetes; Hypocreomycetidae; Hypocreales; Nectriaceae; Fusarium; Fusarium fujikuroi species complex; Fusarium proliferatum
PMID: 28040774
Glycoside Hydrolases (GH) in 343 proteins; GlycosylTransferases (GT) in 125 proteins; Polysaccharide Lyases (PL) in 29 proteins; Carbohydrate Esterases (CE) in 44 proteins; Auxiliary Activitys (AA) in 88 proteins; Carbohydrate-Binding Modules (CBM) in 72 proteins

GH1 (5): 6108; 15227; 1931; 10336; 8180
GH2 (9): 77; 10834; 3201; 10893; 14889; 10819; 14198; 423; 14758
GH3 (27): 175; 5112; 15470; 8191; 14779; 16064; 10971; 11159; 14562; 12576; 15713; 4175; 6235; 6308; 471; 16142; 3398; 2035; 10555; 240; 10776; 15284; 16108; 12566; 14507; 5626; 15106
GH5 (18): 13112; 3162; 5218; 4814; 14991; 8376; 4946; 11345; 12859; 12587; 15938; 8153; 1878; 8815; 1061; 6127; 13051; 6087
GH5+CBM1 (1): 7992
GH7 (2): 15588; 12883
GH7+CBM1 (1): 1115
GH10 (4): 7867; 7873; 5060; 5993
GH10+CBM1 (1): 13772
GH11 (3): 14579; 2745; 5510
GH12 (5): 7885; 15351; 9376; 64; 8608
GH13 (12): 15654; 10989; 4161; 213; 13853; 9496; 13931; 15985; 14671; 5685; 1446; 2138
GH13+GH133 (1): 7203
GH15 (1): 1312
GH15+CBM20 (2): 8870; 3030
GH16 (26): 3966; 14703; 3433; 6605; 247; 15851; 5222; 11550; 8485; 9068; 5783; 7142; 7669; 8015; 10119; 15994; 5335; 6511; 10140; 8461; 12425; 258; 10476; 5836; 15205; 15304
GH17 (6): 5413; 6922; 1463; 6607; 8683; 14265
GH18 (14): 9224; 1317; 662; 5856; 3814; 11845; 14984; 12364; 11597; 7751; 3572; 14521; 8595; 4720
GH20 (4): 2105; 1497; 5624; 11858
GH24 (1): 16112
GH27 (2): 13150; 2479
GH27+CBM35 (2): 16131; 4341
GH27+CBMnc (1): 8163
GH28 (10): 12029; 8097; 4783; 14051; 5250; 14836; 7738; 5288; 15003; 10721
GH29 (2): 8282; 4997
GH30 (2): 5370; 5327
GH31 (8): 4861; 6579; 12776; 9219; 12575; 14384; 5617; 13167
GH32 (6): 2470; 16006; 14855; 4086; 8447; 12553
GH32+CBM38 (1): 4087
GH33 (1): 2239
GH35 (4): 14769; 6003; 3644; 4060
GH36 (4): 2230; 2044; 40; 689
GH37 (2): 11309; 13214
GH38 (1): 10187
GH39 (5): 5631; 11165; 2324; 15043; 5455
GH43 (14): 12072; 15397; 7076; 15398; 3185; 4059; 5629; 15036; 15561; 2509; 5163; 5328; 9776; 11166
GH43+CBM35 (2): 5043; 9414
GH43+CBM6 (1): 15151
GH43+CBM91 (13): 10704; 15152; 12046; 14831; 11881; 13157; 6000; 14569; 2800; 12957; 5998; 13694; 6002
GH45+CBM1 (1): 3434
GH47 (10): 8837; 523; 1948; 4058; 2641; 600; 13248; 4210; 1155; 6220
GH49 (2): 4854; 2137
GH51 (2): 10711; 4774
GH53 (1): 11915
GH54+CBM42 (1): 15980
GH55 (2): 6700; 10536
GH55+CBM50 (1): 5320
GH62 (1): 4865
GH63 (1): 8935
GH64 (3): 11549; 5840; 3526
GH65 (1): 5275
GH67 (2): 5368; 14585
GH71 (1): 14535
GH71+CBM24+CBM24 (1): 5630
GH72 (1): 13416
GH72+CBM43 (1): 2523
GH74 (1): 8104
GH75 (2): 3715; 12860
GH76 (8): 15591; 6917; 4378; 12418; 14691; 13745; 7146; 9978
GH78 (13): 15116; 5999; 2158; 4177; 16061; 1233; 2131; 15230; 15420; 8096; 8171; 15120; 13830
GH79 (2): 13173; 15419
GH81 (2): 61; 12759
GH81+CBM92 (1): 14386
GH88 (3): 13154; 12219; 15213
GH93 (5): 5568; 6020; 14548; 5625; 15552
GH95 (1): 6110
GH105 (4): 14200; 239; 15149; 5480
GH114 (3): 1571; 8158; 13204
GH115 (2): 14264; 16051
GH125 (3): 3686; 12545; 12902
GH127 (2): 1596; 5436
GH128 (4): 829; 5334; 3700; 2302
GH132 (2): 1569; 7444
GH134 (1): 3587
GH139 (1): 8411
GH141 (1): 16120
GH142 (1): 7878
GH146 (1): 15768
GH152 (1): 12404
GH154 (3): 8946; 12217; 15211
GH162 (1): 8177
GHnc (8): 12123; 405; 813; 13427; 15401; 6001; 91; 8139
GT1 (17): 2834; 14363; 4644; 768; 12057; 13075; 1908; 11803; 13275; 1773; 96; 2144; 15117; 8252; 16140; 11423; 13076
GT2 (21): 13128; 2711; 2726; 548; 3812; 13681; 10823; 15721; 11885; 10613; 3930; 7339; 8607; 15013; 1486; 5224; 3251; 113; 2725; 2159; 13454
GT3 (1): 10196
GT4 (7): 9495; 3712; 651; 11749; 9157; 1897; 4506
GT8 (7): 2631; 9659; 11838; 4937; 14897; 11860; 13636
GT15 (5): 6981; 7247; 9685; 3133; 11978
GT17 (2): 11141; 11307
GT20 (3): 7544; 9143; 8658
GT21 (1): 9240
GT22 (4): 7304; 10084; 1444; 11394
GT24 (1): 8677
GT31 (2): 7725; 7524
GT32 (6): 15969; 3175; 12129; 4338; 16015; 6678
GT33 (1): 6900
GT34 (3): 5127; 10120; 4570
GT35 (1): 6878
GT39 (3): 1150; 1779; 12088
GT41 (1): 2665
GT48 (1): 8685
GT50 (1): 6633
GT57 (2): 11326; 3358
GT58 (1): 7255
GT59 (1): 7240
GT62 (3): 10161; 13429; 3662
GT64 (2): 4576; 21
GT66 (1): 963
GT69 (3): 12186; 3911; 1149
GT71 (3): 15789; 15575; 6246
GT76 (1): 6551
GT90 (6): 10316; 13010; 11893; 13563; 1643; 205
GTnc (14): 5075; 9413; 5512; 10686; 9265; 905; 12426; 14615; 6620; 2160; 13267; 8014; 5333; 11810
PL1 (11): 6509; 14323; 4056; 6604; 10725; 4552; 1862; 63; 6126; 8176; 2890
PL1+CBM1 (1): 8257
PL3 (9): 9538; 6182; 8006; 15628; 7770; 4055; 3548; 13339; 14690
PL4 (3): 9070; 8081; 1184
PL9 (2): 15687; 3040
PL26 (1): 15554
PL42 (2): 2887; 8285
CE1 (3): 11921; 5300; 3506
CE1+CBM1 (1): 2203
CE2 (1): 2840
CE4 (5): 10825; 14196; 4206; 10826; 11268
CE4+CBM18 (1): 9379
CE5 (12): 15543; 454; 1816; 453; 14408; 13964; 14087; 14042; 3442; 5309; 3884; 8103
CE8 (3): 14837; 15707; 4760
CE8+CE8+CE8+CE8 (1): 4546
CE9 (1): 12567
CE12 (4): 8294; 6188; 196; 14267
CE16 (4): 5356; 14573; 3575; 8378
CEnc (5): 8471; 7637; 2294; 1432; 6401
CEnc+GH43 (1): 4370
AA1 (13): 12944; 2390; 11656; 6586; 8362; 15954; 8466; 8091; 8981; 8151; 6906; 13754; 4862
AA2 (3): 3299; 8379; 1456
AA3 (24): 15616; 4928; 13163; 5634; 4757; 274; 4462; 15358; 9209; 12560; 8410; 8223; 8076; 15383; 324; 14401; 15815; 14718; 5803; 7012; 12011; 11280; 14434; 14592
AA4 (4): 161; 8098; 14098; 10881
AA5 (2): 8016; 10908
AA6 (3): 1633; 5801; 6032
AA7 (4): 4514; 12229; 10607; 11960
AA8 (1): 2353
AA8+AA3 (2): 6189; 14724
AA8+AA3+CBM1 (1): 5662
AA9 (12): 6162; 2778; 4030; 15916; 12030; 14633; 5061; 14588; 5279; 3270; 7049; 9078
AA9+CBM1 (2): 15945; 8629
AA9+CBM18 (1): 7345
AA11 (4): 620; 15867; 9102; 3482
AA12 (2): 6534; 7889
AA13 (1): 2301
AA14 (1): 3949
AA16 (1): 10663
AAnc (1): 4820
CBM1 (2): 5350; 13904
CBM1+GH10 (1): 8354
CBM1+GH5 (1): 15957
CBM1+GH6 (1): 14584
CBM13 (1): 4180
CBM18+CBM18 (1): 14209
CBM18+CBM18+CBM18 (1): 4889
CBM18+CBM18+CBM18+GH18 (1): 5321
CBM18+CE4+CBM18+CBM18 (2): 10612; 3811
CBM18+GH16 (1): 3126
CBM18+GH18 (2): 14254; 4890
CBM21 (1): 10679
CBM32+AA5 (3): 14506; 14891; 354
CBM48 (2): 9649; 13206
CBM48+GH13 (1): 4680
CBM50 (4): 8577; 14470; 8122; 2694
CBM50+CBM50 (3): 7587; 6285; 2889
CBM50+CBM50+CBM18+GH18 (1): 4828
CBM50+CBM50+CBM50 (1): 14255
CBM63 (3): 3907; 10702; 11813